Phenylalanine degradation III

Organism: Galdieria sulphuraria
Source: Plant Reactome R-GSU-1119267; GO: L-phenylalanine catabolic process (GO:0006559)

Inferred computationally, by protein orthology, from the curated rice pathway; names of forms and residue numbers follow that pathway's proteins.

Part of: Amino acid catabolism

Steps:

Step 1: Conversion of cytosolic phenylacetaldehyde into phenylethanol
Inputs: Phenylacetaldehyde + NADH
Outputs: NAD+ + 2-phenylethanol
Location: cytosol
Enzyme or catalyst: Gasu_38040, alcohol dehydrogenase (NAD+) activity (EC 1.1.1.1)

Members (1): Gasu_38040